Polypeptide chain elongation in Vagococcus acidifermentans

Class: Protein biosynthesis. Proteins placed by automatic annotation (unreviewed entries).

Other members. Genes: efp (CBF27_05645, A0A430AWM5)
